LPS lipid A biosynthesis in Aidingimonas halophila

Class: Bacterial outer membrane biogenesis. Proteins placed by automatic annotation (unreviewed entries).

Member: glucosamine-1-phosphate N-acetyltransferase (EC 2.3.1.157); UDP-N-acetylglucosamine diphosphorylase (EC 2.7.7.23). Genes: glmU (SAMN05443545_103211, A0A1H2XJZ3)
  alpha-D-glucosamine 1-phosphate + acetyl-CoA = N-acetyl-alpha-D-glucosamine 1-phosphate + CoA + H(+) [RHEA:13725]
  N-acetyl-alpha-D-glucosamine 1-phosphate + UTP + H(+) = UDP-N-acetyl-alpha-D-glucosamine + diphosphate [RHEA:13509]
Member: UDP-3-O-(3-hydroxymyristoyl)glucosamine N-acyltransferase (EC 2.3.1.191). Genes: lpxD (SAMN05443545_102426, A0A1H2VIY0)
  a UDP-3-O-[(3R)-3-hydroxyacyl]-alpha-D-glucosamine + a (3R)-hydroxyacyl-[ACP] = a UDP-2-N,3-O-bis[(3R)-3-hydroxyacyl]-alpha-D-glucosamine + holo-[ACP] + H(+) [RHEA:53836]
Member: lipid-A-disaccharide synthase (EC 2.4.1.182). Genes: lpxB (SAMN05443545_102423, A0A1H2VJD2)
  a lipid X + a UDP-2-N,3-O-bis[(3R)-3-hydroxyacyl]-alpha-D-glucosamine = a lipid A disaccharide + UDP + H(+) [RHEA:67828]
